Pathway: Histidine metabolism - Halopseudomonas aestusnigri
KEGG pathway haes00340
Organism: Halopseudomonas aestusnigri (Prokaryotes > Bacteria > other Gammaproteobacteria > Halopseudomonas)
The steps and any description are KEGG's general ones. This genome's genes are matched to them by orthology.
Class: Metabolism > Amino acid metabolism

[Histidine biosynthesis, PRPP => histidine (module M00026, complete in this genome)]
1. 5-Phospho-alpha-D-ribose 1-diphosphate <=> 1-(5-Phospho-D-ribosyl)-ATP. 1-(5-Phospho-D-ribosyl)-ATP + Diphosphate <=> ATP + 5-Phospho-alpha-D-ribose 1-diphosphate (R01071, EC 2.4.2.17). Catalysed by ATP phosphoribosyltransferase: hisG (LO767_12545); ATP phosphoribosyltransferase regulatory subunit: LO767_11565.
2. 1-(5-Phospho-D-ribosyl)-ATP => Phosphoribosyl-AMP. 1-(5-Phospho-D-ribosyl)-ATP + H2O <=> Phosphoribosyl-AMP + Diphosphate (R04035, EC 3.6.1.31). Catalysed by phosphoribosyl-ATP pyrophosphohydrolase: LO767_15045.
3. Phosphoribosyl-AMP => 5-(5-Phospho-D-ribosylaminoformimino)-1-(5-phosphoribosyl)-imidazole-4-carboxamide. Phosphoribosyl-AMP + H2O <=> 5-(5-Phospho-D-ribosylaminoformimino)-1-(5-phosphoribosyl)-imidazole-4-carboxamide (R04037, EC 3.5.4.19). Catalysed by phosphoribosyl-AMP cyclohydrolase: hisI (LO767_15040).
4. 5-(5-Phospho-D-ribosylaminoformimino)-1-(5-phosphoribosyl)-imidazole-4-carboxamide <=> N-(5'-Phospho-D-1'-ribulosylformimino)-5-amino-1-(5''-phospho-D-ribosyl)-4-imidazolecarboxamide (R04640, EC 5.3.1.16). Catalysed by phosphoribosylformimino-5-aminoimidazole carboxamide ribotide isomerase: hisA (LO767_18485).
5. N-(5'-Phospho-D-1'-ribulosylformimino)-5-amino-1-(5''-phospho-D-ribosyl)-4-imidazolecarboxamide => D-erythro-1-(Imidazol-4-yl)glycerol 3-phosphate. N-(5'-Phospho-D-1'-ribulosylformimino)-5-amino-1-(5''-phospho-D-ribosyl)-4-imidazolecarboxamide + L-Glutamine <=> D-erythro-1-(Imidazol-4-yl)glycerol 3-phosphate + 1-(5'-Phosphoribosyl)-5-amino-4-imidazolecarboxamide + L-Glutamate (R04558, EC 4.3.2.10). Catalysed by imidazole glycerol-phosphate synthase subunit HisF: hisF (LO767_18480); imidazole glycerol-phosphate synthase subunit HisH: hisH (LO767_18490).
6. D-erythro-1-(Imidazol-4-yl)glycerol 3-phosphate => 3-(Imidazol-4-yl)-2-oxopropyl phosphate. D-erythro-1-(Imidazol-4-yl)glycerol 3-phosphate <=> 3-(Imidazol-4-yl)-2-oxopropyl phosphate + H2O (R03457, EC 4.2.1.19). Catalysed by imidazoleglycerol-phosphate dehydratase: hisB (LO767_18495).
7. 3-(Imidazol-4-yl)-2-oxopropyl phosphate <=> L-Histidinol phosphate. L-Histidinol phosphate + 2-Oxoglutarate <=> 3-(Imidazol-4-yl)-2-oxopropyl phosphate + L-Glutamate (R03243, EC 2.6.1.9). Catalysed by histidinol-phosphate aminotransferase: hisC (LO767_09720), hisC (LO767_12535).
8. L-Histidinol phosphate => L-Histidinol. L-Histidinol phosphate + H2O <=> L-Histidinol + Orthophosphate (R03013, EC 3.1.3.15). Catalysed by histidinol-phosphatase: LO767_01600.
9. L-Histidinol => L-Histidinal. L-Histidinol + NAD+ <=> L-Histidinal + NADH + H+ (R03012, EC 1.1.1.23). Catalysed by histidinol dehydrogenase: hisD (LO767_12540).
10. L-Histidinal => L-Histidine. L-Histidinal + H2O + NAD+ <=> L-Histidine + NADH + H+ (R01163, EC 1.1.1.23). Catalysed by histidinol dehydrogenase: hisD.

[Further reactions]
* L-Glutamate + L-Cysteine => gamma-L-Glutamyl-L-cysteine. ATP + L-Glutamate + L-Cysteine <=> ADP + Orthophosphate + gamma-L-Glutamyl-L-cysteine (R00894, EC 6.3.2.2). Catalysed by glutamate---cysteine ligase: gshA (LO767_15270).
* L-Histidine => Hercynine. L-Histidine + 3 S-Adenosyl-L-methionine + H+ <=> Hercynine + 3 S-Adenosyl-L-homocysteine (R01169, EC 2.1.1.44). Catalysed by L-histidine Nalpha-methyltransferase: egtD (LO767_12645).
* Imidazole-4-acetaldehyde => Imidazole-4-acetate. Imidazole-4-acetaldehyde + NAD+ + H2O <=> Imidazole-4-acetate + NADH + H+ (R04065, EC 1.2.1.3). Catalysed by aldehyde dehydrogenase (NAD+): LO767_08195.

[Modules complete in this genome]
* Histidine biosynthesis, PRPP => histidine (M00026)
